Psychrobacter_glaciei_S31_bc26_testmultiplegenomes (TheMEMOLab/SalmonMicrobialGenomeAtlas_SMGA): Histidine metabolism
Organism: Psychrobacter glaciei
14 reactions and 19 genes.

reaction | equation | compartment | EC | gene rule | PMID
ATPPRT: ATP phosphoribosyltransferase | ATP + 5-Phospho-alpha-D-ribose 1-diphosphate -> Diphosphate + 1-(5-Phosphoribosyl)-ATP | cytosol | 2.4.2.17 | Psychrobacter_glaciei_S31_bc26__testmultiplegenomes.RAST.CDS.1903 or Psychrobacter_glaciei_S31_bc26__testmultiplegenomes.RAST.CDS.186 | -
PRATPP: phosphoribosyl-ATP pyrophosphatase | H2O + 1-(5-Phosphoribosyl)-ATP -> H+ + Diphosphate + 1-(5-Phosphoribosyl)-AMP | cytosol | 3.6.1.31 | Psychrobacter_glaciei_S31_bc26__testmultiplegenomes.RAST.CDS.64 | -
PRAMPC: phosphoribosyl-AMP cyclohydrolase | H2O + 1-(5-Phosphoribosyl)-AMP -> 1-(5-Phosphoribosyl)-5-[(5-phosphoribosylamino)methylideneamino]imidazole-4-carboxamide | cytosol | 3.5.4.19 | Psychrobacter_glaciei_S31_bc26__testmultiplegenomes.RAST.CDS.64 | -
PRMICI: 1-(5-phosphoribosyl)-5-[(5-phosphoribosylamino)methylideneamino)imidazole-4-carboxamide isomerase | 1-(5-Phosphoribosyl)-5-[(5-phosphoribosylamino)methylideneamino]imidazole-4-carboxamide <-> 5-[(5-phospho-1-deoxyribulos-1-ylamino)methylideneamino]-1-(5-phosphoribosyl)imidazole-4-carboxamide | cytosol | 5.3.1.16 | Psychrobacter_glaciei_S31_bc26__testmultiplegenomes.RAST.CDS.2804 | -
IG3PS: Imidazole-glycerol-3-phosphate synthase | L-glutamine + 5-[(5-phospho-1-deoxyribulos-1-ylamino)methylideneamino]-1-(5-phosphoribosyl)imidazole-4-carboxamide -> 5-Amino-1-(5-Phospho-D-ribosyl)imidazole-4-carboxamide + D-erythro-1-(Imidazol-4-yl)glycerol 3-phosphate + L-glutamate + H+ | cytosol | 2.4.2.-, 4.1.3.-, 4.3.2. | Psychrobacter_glaciei_S31_bc26__testmultiplegenomes.RAST.CDS.2783 or Psychrobacter_glaciei_S31_bc26__testmultiplegenomes.RAST.CDS.2845 | -
IGPDH: imidazoleglycerol-phosphate dehydratase | D-erythro-1-(Imidazol-4-yl)glycerol 3-phosphate -> H2O + 3-(Imidazol-4-yl)-2-oxopropyl phosphate | cytosol | 4.2.1.19 | Psychrobacter_glaciei_S31_bc26__testmultiplegenomes.RAST.CDS.2782 | -
HSTPTr: Histidinol-phosphate aminotransferase (EC 2.6.1.9) | 2-Oxoglutarate + L-Histidinol phosphate <-> L-glutamate + 3-(Imidazol-4-yl)-2-oxopropyl phosphate | cytosol | 2.6.1.9 | Psychrobacter_glaciei_S31_bc26__testmultiplegenomes.RAST.CDS.1470 and Psychrobacter_glaciei_S31_bc26__testmultiplegenomes.RAST.CDS.188 | -
HISTDOX: L-histidinol:NAD+ oxidoreductase | L-Histidinol + NAD+ <-> H+ + L-Histidinal + NADH | cytosol | - | Psychrobacter_glaciei_S31_bc26__testmultiplegenomes.RAST.CDS.187 | -
HISTLOX: L-histidinal:NAD+ oxidoreductase | H2O + L-Histidinal + NAD+ -> 2 H+ + L-histidine + NADH | cytosol | - | Psychrobacter_glaciei_S31_bc26__testmultiplegenomes.RAST.CDS.187 | -
HISD: Histidase | L-histidine -> Ammonium + Urocanate | cytosol | - | Psychrobacter_glaciei_S31_bc26__testmultiplegenomes.RAST.CDS.488 | -
URCN: Urocanase | H2O + Urocanate -> 4-Imidazolone-5-propanoate | cytosol | 4.2.1.49 | Psychrobacter_glaciei_S31_bc26__testmultiplegenomes.RAST.CDS.490 | -
IZPN: Imidazolonepropionase | 4-Imidazolone-5-propanoate + H2O -> N-Formimidoyl-L-glutamate + H+ | cytosol | 3.5.2, 3.5.2.7 | Psychrobacter_glaciei_S31_bc26__testmultiplegenomes.RAST.CDS.486 | -
FGLU: formimidoylglutamase | N-Formimidoyl-L-glutamate + H2O + H+ -> Formamide + L-glutamate | cytosol | 3.5.3.8 | Psychrobacter_glaciei_S31_bc26__testmultiplegenomes.RAST.CDS.487 | -
IMACTD: Imidazole Acetaldeyde Dehydrogenase | H2O + imidazole-4-acetaldehyde + NAD+ -> 2 H+ + imidazol-4-ylacetate + NADH | cytosol | 1.2.1.3 | Psychrobacter_glaciei_S31_bc26__testmultiplegenomes.RAST.CDS.1092 or Psychrobacter_glaciei_S31_bc26__testmultiplegenomes.RAST.CDS.1458 or Psychrobacter_glaciei_S31_bc26__testmultiplegenomes.RAST.CDS.584 or Psychrobacter_glaciei_S31_bc26__testmultiplegenomes.RAST.CDS.1596 or Psychrobacter_glaciei_S31_bc26__testmultiplegenomes.RAST.CDS.1630 | -